# DNA damage response > homologous recombination repair (HR) > Smc5-Smc6 complex > NSE5-NSE6 subcomplex > component NSE6/SNI1

Organism: Brassica rapa
Source: MapMan bin assignment (PLAZA 5.0)

Genes assigned to this bin (1):
- BraA01t00988Z

Identifier: 14.3.6.3.2
Parent bin: DNA damage response > homologous recombination repair (HR) > Smc5-Smc6 complex > NSE5-NSE6 subcomplex
